Pathway: ABC transporters - Helicovermis profundi
KEGG pathway hprf02010
Organism: Helicovermis profundi (Prokaryotes > Bacteria > Clostridia > Helicovermis)
Genes are placed on KEGG's reference pathway by orthology. The organism may not use every step.
Class: Environmental Information Processing > Membrane transport

## Interactions and regulation (reference wiring, genes placed by orthology)
  Key: -> activation, -| inhibition, => induced expression, =| repressed expression, --- binding, -+- dissociation, ..> indirect effect, -/- lost interaction, ... state change.
  Orthophosphate is linked to the complex of pstB + pstA + pstC + HLPR_06800 [pstS] (relation type not given)
  Molybdate/Tungstate is linked to the complex of HLPR_14150 [wtpB] + wtpA (relation type not given)
  Alkanesulfonate is linked to the complex of HLPR_08520 [ssuB] + HLPR_08510 [ssuC] (relation type not given)
  Sodium cation is linked to the complex of HLPR_02160 [natA] + HLPR_02170 [natB] (relation type not given)
  Fe3+ is linked to the complex of HLPR_18540 [afuB] + HLPR_18530 [afuA] (relation type not given)
  Ciprofloxacin/Norfloxacin/Moxifloxacin is linked to HLPR_15440 [fluoroquinolone transport system ATP-binding protein] (relation type not given)
  Maltose/Maltodextrin is linked to the complex of ugpC + malE (relation type not given)
  Betaine/Choline/L-Proline is linked to the complex of HLPR_23760 [proV] + HLPR_23770 [proW] + HLPR_23780 [proX] (relation type not given)
  Betaine/Choline/L-Proline is linked to the complex of HLPR_15850 [opuA] + HLPR_15870 [opuBD] + HLPR_15860 [opuC] (relation type not given)
  Galactose oligosaccharide/Cyclomaltodextrin/Maltodextrin is linked to the complex of ugpC + HLPR_01970 [ganQ] + HLPR_01980 [ganP] (relation type not given)
  L-Valine/L-Leucine/L-Isoleucine is linked to the complex of HLPR_01050 [livF] + HLPR_01040 [livG] + HLPR_01030 [livM] + HLPR_01020 [livH] + HLPR_01010 [livK] (relation type not given)
  Melibiose/Raffinose/Isomaltotriose is linked to ugpC (relation type not given)
  Mannitol/D-Sorbitol is linked to ugpC (relation type not given)
  Sucrose/Maltose/alpha,alpha-Trehalose is linked to ugpC (relation type not given)
  Oligopeptide is linked to the complex of HLPR_09800 [oppF]/HLPR_09970 [oppF] + HLPR_09790 [oppD]/HLPR_09960 [oppD] + HLPR_09780 [oppC]/HLPR_09950 [oppC] + oppB/HLPR_09770 [oppB] + HLPR_09980 [oppA] (relation type not given)
  Dipeptide/Heme/5-Aminolevulinate is linked to HLPR_03790 [dppA] (relation type not given)
  alpha,alpha-Trehalose/Maltose is linked to HLPR_19580 [thuE] (relation type not given)
  Cellobiose is linked to ugpC (relation type not given)
  alpha-1,5-L-Arabinobiose/alpha-1,5-L-Arabinotriose/alpha-1,5-L-Arabinotetraose is linked to ugpC (relation type not given)
  Chitobiose is linked to ugpC (relation type not given)
  Fe(III)hydroxamate is linked to HLPR_00680 [fhuC] (relation type not given)
  D-Glucose/D-Mannose is linked to ugpC (relation type not given)
  Adenosine/Inosine/Uridine is linked to the complex of HLPR_10590 [bmpA]/HLPR_17810 [bmpA] + HLPR_10620 [nupC]/HLPR_17820 [nupC] + HLPR_10600 [nupA]/HLPR_17840 [nupA] + HLPR_10610 [nupB]/HLPR_17830 [nupB] (relation type not given)
  Zinc cation is linked to the complex of HLPR_07680 [znuC] + HLPR_07670 [znuB] + HLPR_07690 [znuA] (relation type not given)
  D-Xylose is linked to the complex of HLPR_12420 [xylG] + gguB + xylF (relation type not given)
  AI-2/D-Ribose/D-Xylose is linked to the complex of rbsA + rbsC + HLPR_08310 [rbsB] (relation type not given)
  Biotin is linked to HLPR_14210 [bioY] (relation type not given)
  Biotin is linked to the complex of HLPR_24260 [ecfT] + HLPR_24280 [ecfA1] + HLPR_14210 [bioY] + HLPR_24270 [ecfA2] (relation type not given)

## Genes
  wtpA (HLPR_14160): tungstate ABC transporter substrate-binding protein WtpA [K15495]
  HLPR_14150: ABC transporter permease [K15496]
  HLPR_08510: ABC transporter permease [K15554]
  HLPR_08520: ABC transporter ATP-binding protein [K15555; EC 7.6.2.14]
  HLPR_18530: extracellular solute-binding protein [K02012]
  HLPR_18540: hypothetical protein [K02011]
  HLPR_23780: ABC transporter substrate-binding protein [K02002]
  HLPR_23770: proline/glycine betaine ABC transporter permease [K02001]
  HLPR_23760: glycine betaine/L-proline ABC transporter ATP-binding protein [K02000; EC 7.6.2.9]
  HLPR_15860: hypothetical protein [K05845]
  HLPR_15870: hypothetical protein [K05846]
  HLPR_15850: hypothetical protein [K05847; EC 7.6.2.9]
  malE (HLPR_01990): maltose/maltodextrin ABC transporter substrate-binding protein MalE [K10108]
  ugpC (HLPR_02020): sn-glycerol-3-phosphate ABC transporter ATP-binding protein UgpC [K10112; EC 7.5.2.-]
  HLPR_01980: sugar ABC transporter permease [K15771]
  HLPR_01970: ABC transporter permease subunit [K15772]
  HLPR_19580: ABC transporter substrate-binding protein [K10236]
  HLPR_10590: BMP family ABC transporter substrate-binding protein [K07335]
  HLPR_17810: BMP family protein [K07335]
  HLPR_10610: ABC transporter permease [K23535]
  HLPR_17830: ABC transporter permease [K23535]
  HLPR_10620: ABC transporter permease [K23536]
  HLPR_17820: ABC transporter permease [K23536]
  HLPR_10600: ABC transporter ATP-binding protein [K23537]
  HLPR_17840: ABC transporter ATP-binding protein [K23537]
  HLPR_08310: hypothetical protein [K10439]
  rbsC (HLPR_08300): ribose ABC transporter permease [K10440]
  rbsA (HLPR_08290): ribose ABC transporter ATP-binding protein RbsA [K10441; EC 7.5.2.7]
  rbsD_1 (HLPR_08280): D-ribose pyranase [K06726; EC 5.4.99.62]
  rbsD_2 (HLPR_10010): D-ribose pyranase [K06726; EC 5.4.99.62]
  xylF (HLPR_12410): D-xylose ABC transporter substrate-binding protein [K10543]
  gguB (HLPR_12430): sugar ABC transporter permease [K10544]
  HLPR_12420: xylose ABC transporter ATP-binding protein [K10545; EC 7.5.2.10]
  HLPR_06800: phosphate ABC transporter substrate-binding protein [K02040]
  pstC (HLPR_06810): phosphate ABC transporter permease subunit PstC [K02037]
  pstA (HLPR_06820): phosphate ABC transporter permease PstA [K02038]
  pstB (HLPR_06830): phosphate ABC transporter ATP-binding protein PstB [K02036; EC 7.3.2.1]
  HLPR_01010: ABC transporter substrate-binding protein [K01999]
  HLPR_01020: branched-chain amino acid ABC transporter permease [K01997]
  HLPR_01030: branched-chain amino acid ABC transporter permease [K01998]
  HLPR_01040: ABC transporter ATP-binding protein [K01995]
  HLPR_01050: ABC transporter ATP-binding protein [K01996]
  HLPR_09980: hypothetical protein [K15580]
  HLPR_09770: ABC transporter permease [K15581]
  oppB (HLPR_09940): oligopeptide ABC transporter permease OppB [K15581]
  HLPR_09780: ABC transporter permease [K15582]
  HLPR_09950: hypothetical protein [K15582]
  HLPR_09790: ABC transporter ATP-binding protein [K15583]
  HLPR_09960: ABC transporter ATP-binding protein [K15583]
  HLPR_09800: ATP-binding cassette domain-containing protein [K10823]
  HLPR_09970: dipeptide ABC transporter ATP-binding protein [K10823]
  HLPR_03790: ABC transporter substrate-binding protein [K12368]
  HLPR_00680: ABC transporter ATP-binding protein [K10829; EC 7.2.2.16]
  HLPR_07690: zinc ABC transporter substrate-binding protein [K09815]
  HLPR_07670: metal ABC transporter permease [K09816]
  HLPR_07680: ABC transporter ATP-binding protein [K09817; EC 7.2.2.20]
  HLPR_14210: biotin transporter BioY [K03523]
  HLPR_24260: energy-coupling factor transporter transmembrane protein EcfT [K16785]
  HLPR_24280: energy-coupling factor transporter ATPase [K16786; EC 7.-.-.-]
  HLPR_24270: energy-coupling factor transporter ATPase [K16787; EC 7.-.-.-]
  HLPR_02170: ABC transporter permease [K09696]
  HLPR_02160: ATP-binding cassette domain-containing protein [K09697; EC 7.2.2.4]
  HLPR_15440: ABC transporter ATP-binding protein [K16907; EC 7.6.2.-]
  ftsX (HLPR_07870): permease-like cell division protein FtsX [K09811]
  ftsE (HLPR_07860): cell division ATP-binding protein FtsE [K09812]
  HLPR_17560: ABC transporter ATP-binding protein [K16921]
  HLPR_21470: ABC transporter ATP-binding protein [K18887]
  HLPR_21460: ABC transporter ATP-binding protein [K18888]
  HLPR_16370: peptidase domain-containing ABC transporter [K20344]
